Phospholipid metabolism in Ureaplasma diversum NCTC 246

Class: Lipid metabolism. Proteins placed by automatic annotation (unreviewed entries).

Member: acyl phosphate:glycerol-3-phosphate acyltransferase (EC 2.3.1.275). Genes: plsY (UDIV_6850, A0A084EWA2)
  an acyl phosphate + sn-glycerol 3-phosphate = a 1-acyl-sn-glycero-3-phosphate + phosphate [RHEA:34075]
Member: phosphate acyltransferase (EC 2.3.1.274). Genes: plsX (UDIV_5530, A0A084EXH4)
  a fatty acyl-[ACP] + phosphate = an acyl phosphate + holo-[ACP] [RHEA:42292]
